# Fructose and mannose metabolism - Hyphomicrobium denitrificans ATCC 51888
KEGG pathway hdn00051
Organism: Hyphomicrobium denitrificans ATCC 51888 (Prokaryotes > Bacteria > Alphaproteobacteria > Hyphomicrobium)
The steps and any description are KEGG's general ones. This genome's genes are matched to them by orthology.
Class: Metabolism > Carbohydrate metabolism

GDP-Man biosynthesis, Fru-6P => GDP-Man (module M01000, complete in this genome):
1) D-Fructose 6-phosphate <=> D-Mannose 6-phosphate. D-Mannose 6-phosphate <=> D-Fructose 6-phosphate (R00772, EC 5.3.1.8). Catalysed by mannose-1-phosphate guanylyltransferase / mannose-6-phosphate isomerase: Hden_0277.
2) D-Mannose 6-phosphate <=> D-Mannose 1-phosphate (R01818, EC 5.4.2.8). Catalysed by phosphomannomutase / phosphoglucomutase: Hden_1865.
3) D-Mannose 1-phosphate => GDP-mannose. GTP + D-Mannose 1-phosphate <=> Diphosphate + GDP-mannose (R00885, EC 2.7.7.13). Catalysed by mannose-1-phosphate guanylyltransferase / mannose-6-phosphate isomerase: Hden_0277.

GDP-L-Fuc biosynthesis, GDP-Man => GDP-L-Fuc (module M01016, complete in this genome):
1) GDP-mannose => GDP-4-dehydro-6-deoxy-D-mannose. GDP-mannose <=> GDP-4-dehydro-6-deoxy-D-mannose + H2O (R00888, EC 4.2.1.47). Catalysed by GDPmannose 4,6-dehydratase: Hden_0101.
2) GDP-4-dehydro-6-deoxy-D-mannose => GDP-L-fucose. GDP-L-fucose + NADP+ <=> GDP-4-dehydro-6-deoxy-D-mannose + NADPH + H+ (R05692, EC 1.1.1.271). Catalysed by GDP-L-fucose synthase: Hden_0100.

Further reactions:
- D-Fructose 1,6-bisphosphate => D-Fructose 6-phosphate. D-Fructose 1,6-bisphosphate + H2O <=> D-Fructose 6-phosphate + Orthophosphate (R00762, EC 3.1.3.11). Catalysed by fructose-1,6-bisphosphatase I: Hden_3131; fructose-1,6-bisphosphatase II / sedoheptulose-1,7-bisphosphatase: Hden_1524.
- D-Fructose 1,6-bisphosphate <=> D-Glyceraldehyde 3-phosphate. D-Fructose 1,6-bisphosphate <=> Glycerone phosphate + D-Glyceraldehyde 3-phosphate (R01068, EC 4.1.2.13). Catalysed by fructose-bisphosphate aldolase, class I: Hden_2447.
- D-Glyceraldehyde 3-phosphate <=> Glycerone phosphate (R01015, EC 5.3.1.1). Catalysed by triosephosphate isomerase (TIM): Hden_1448.
- D-Fructose 1-phosphate <=> Glycerone phosphate + D-Glyceraldehyde (R02568, EC 4.1.2.13). Catalysed by fructose-bisphosphate aldolase, class I: Hden_2447.
- D-Mannose => D-Mannose 6-phosphate. Protein N(pi)-phospho-L-histidine + D-Mannose <=> Protein histidine + D-Mannose 6-phosphate (R02630, EC 2.7.1.191). Catalysed by mannose PTS system EIIA component: Hden_2302.
- L-Fuculose 1-phosphate => (S)-Lactaldehyde + Glycerone phosphate. L-Fuculose 1-phosphate <=> Glycerone phosphate + (S)-Lactaldehyde (R02262, EC 4.1.2.17). Catalysed by L-fuculose-phosphate aldolase: Hden_2519.

Modules complete in this genome:
- GDP-L-Fuc biosynthesis, GDP-Man => GDP-L-Fuc (M01016)
- GDP-Man biosynthesis, Fru-6P => GDP-Man (M01000)
